Vitamin B6 metabolism - Aspergillus flavus
KEGG pathway afv00750
Organism: Aspergillus flavus (Eukaryotes > Fungi > Ascomycetes > Eurotiomycetes)
Projected from a reference pathway through KEGG orthologs, so not all of it need apply to this organism.
Class: Metabolism > Metabolism of cofactors and vitamins

## Reactions
* 2-Oxo-3-hydroxy-4-phosphobutanoate <=> O-Phospho-4-hydroxy-L-threonine. O-Phospho-4-hydroxy-L-threonine + 2-Oxoglutarate <=> 2-Oxo-3-hydroxy-4-phosphobutanoate + L-Glutamate (R05085, EC 2.6.1.52). Catalysed by phosphoserine aminotransferase: AFLA_006459.
* Pyridoxine phosphate => Pyridoxal phosphate. Pyridoxine phosphate + Oxygen <=> Hydrogen peroxide + Pyridoxal phosphate (R00278, EC 1.4.3.5). Catalysed by pyridoxamine 5'-phosphate oxidase: AFLA_013953.
* D-Ribose 5-phosphate + D-Glyceraldehyde 3-phosphate + L-Glutamine => Pyridoxal phosphate. D-Ribose 5-phosphate + D-Glyceraldehyde 3-phosphate + L-Glutamine <=> Pyridoxal phosphate + L-Glutamate + 3 H2O + Orthophosphate (R10089, EC 4.3.3.6). Catalysed by pyridoxal 5'-phosphate synthase pdxS subunit: AFLA_005242; pyridoxal 5'-phosphate synthase pdxT subunit: AFLA_008235.
* O-Phospho-4-hydroxy-L-threonine => 4-Hydroxy-L-threonine. O-Phospho-4-hydroxy-L-threonine + H2O <=> 4-Hydroxy-L-threonine + Orthophosphate (R05086, EC 4.2.3.1). Catalysed by threonine synthase: AFLA_012485.
* Pyridoxine <=> Pyridoxal. Pyridoxine + NADP+ <=> Pyridoxal + NADPH + H+ (R01708, EC 1.1.1.65). Catalysed by pyridoxine 4-dehydrogenase: AFLA_004037, AFLA_004267, AFLA_008883.
* Pyridoxal => Pyridoxal phosphate. ATP + Pyridoxal <=> ADP + Pyridoxal phosphate (R00174, EC 2.7.1.35). Catalysed by pyridoxine kinase: AFLA_003593.
* Pyridoxine <=> Pyridoxal. Pyridoxine + Oxygen <=> Pyridoxal + Hydrogen peroxide (R01711, EC 1.4.3.5). Catalysed by pyridoxamine 5'-phosphate oxidase: AFLA_013953.
* Pyridoxine => Pyridoxine phosphate. ATP + Pyridoxine <=> ADP + Pyridoxine phosphate (R01909, EC 2.7.1.35). Catalysed by pyridoxine kinase: AFLA_003593.
* Pyridoxamine phosphate => Pyridoxal phosphate. Pyridoxamine phosphate + H2O + Oxygen <=> Pyridoxal phosphate + Ammonia + Hydrogen peroxide (R00277, EC 1.4.3.5). Catalysed by pyridoxamine 5'-phosphate oxidase: AFLA_013953.
* Pyridoxamine <=> Pyridoxal. Pyridoxamine + H2O + Oxygen <=> Pyridoxal + Ammonia + Hydrogen peroxide (R01710, EC 1.4.3.5). Catalysed by pyridoxamine 5'-phosphate oxidase: AFLA_013953.
* Pyridoxamine => Pyridoxamine phosphate. ATP + Pyridoxamine <=> ADP + Pyridoxamine phosphate (R02493, EC 2.7.1.35). Catalysed by pyridoxine kinase: AFLA_003593.

## Modules complete in this genome
* Pyridoxal phosphate biosynthesis, R5P + glyceraldehyde-3P + glutamine => pyridoxal-P (M00916)
